# Predicted complex AASDHPPT-ANGPTL4-GLIS2-KIF24 and others
Organism: Homo sapiens
Complex Portal accession: CPX-24758

Components:
WDR47 (WD repeat-containing protein 47, UniProt O94967)
KIF24 (Kinesin-like protein KIF24, UniProt Q5T7B8)
ANGPTL4 (Angiopoietin-related protein 4, UniProt Q9BY76)
GLIS2 (Zinc finger protein GLIS2, UniProt Q9BZE0)
AASDHPPT (L-aminoadipate-semialdehyde dehydrogenase-phosphopantetheinyl transferase, UniProt Q9NRN7)

hu.MAP: huMAP3_13259.1
Evidence: machine learning method evidence used in automatic assertion (ECO:0008004)